A KEGG organism pathway
Organism: Pseudomonas inefficax (Prokaryotes > Bacteria > other Gammaproteobacteria > Pseudomonas)
Derived from the reference map by orthology, which does not show that the pathway is active here.
Only part of this genome's gene assignments is listed here.

Reaction sequence 1 (genes listed for only part of it):
Step 1: L-Leucine <=> 4-Methyl-2-oxopentanoate. Reaction R01090.
Step 2: 4-Methyl-2-oxopentanoate + Enzyme N6-(lipoyl)lysine => [Dihydrolipoyllysine-residue (2-methylpropanoyl)transferase] S-(3-methylbutanoyl)dihydrolipoyllysine. 4-Methyl-2-oxopentanoate + Thiamin diphosphate <=> 3-Methyl-1-hydroxybutyl-ThPP + CO2 (R07601, EC 1.2.4.4). Catalysed by 2-oxoisovalerate dehydrogenase E1 component subunit alpha: RIN61_04015; 2-oxoisovalerate dehydrogenase E1 component subunit beta: RIN61_04020. Then: 3-Methyl-1-hydroxybutyl-ThPP + Enzyme N6-(lipoyl)lysine <=> [Dihydrolipoyllysine-residue (2-methylpropanoyl)transferase] S-(3-methylbutanoyl)dihydrolipoyllysine + Thiamin diphosphate (R07602, EC 1.2.4.4). Catalysed by 2-oxoisovalerate dehydrogenase E1 component subunit alpha: RIN61_04015; 2-oxoisovalerate dehydrogenase E1 component subunit beta: RIN61_04020.
Step 3: [Dihydrolipoyllysine-residue (2-methylpropanoyl)transferase] S-(3-methylbutanoyl)dihydrolipoyllysine => 3-Methylbutanoyl-CoA + Enzyme N6-(dihydrolipoyl)lysine. 3-Methylbutanoyl-CoA + Enzyme N6-(dihydrolipoyl)lysine <=> CoA + [Dihydrolipoyllysine-residue (2-methylpropanoyl)transferase] S-(3-methylbutanoyl)dihydrolipoyllysine (R04097, EC 2.3.1.168). Catalysed by 2-oxoisovalerate dehydrogenase E2 component (dihydrolipoyl transacylase): RIN61_04025.
Step 4: Enzyme N6-(dihydrolipoyl)lysine => Enzyme N6-(lipoyl)lysine. Enzyme N6-(dihydrolipoyl)lysine + NAD+ <=> Enzyme N6-(lipoyl)lysine + NADH + H+ (R07618, EC 1.8.1.4). Catalysed by dihydrolipoyl dehydrogenase: lpdA (RIN61_03030), lpdA (RIN61_04030), lpdA (RIN61_11700).
Step 5: From the product of step 3: 3-Methylbutanoyl-CoA => 3-Methylcrotonyl-CoA. Reaction R04095.
Step 6: 3-Methylcrotonyl-CoA => 3-Methylglutaconyl-CoA. ATP + 3-Methylcrotonyl-CoA + HCO3- <=> ADP + Orthophosphate + 3-Methylglutaconyl-CoA (R04138, EC 6.4.1.4). Catalysed by 3-methylcrotonyl-CoA carboxylase alpha subunit: RIN61_02360; 3-methylcrotonyl-CoA carboxylase beta subunit: RIN61_02350.
Step 7: 3-Methylglutaconyl-CoA <=> (S)-3-Hydroxy-3-methylglutaryl-CoA. Reaction R02085.
Step 8: (S)-3-Hydroxy-3-methylglutaryl-CoA => Acetoacetate. Reaction R01360.

Further reactions:
- L-Leucine <=> 4-Methyl-2-oxopentanoate. L-Leucine + H2O + NAD+ <=> 4-Methyl-2-oxopentanoate + Ammonia + NADH + H+ (R01088, EC 1.4.1.9). Catalysed by leucine dehydrogenase: RIN61_07320.
- 3-Methyl-2-oxobutanoic acid + Thiamin diphosphate => 2-Methyl-1-hydroxypropyl-ThPP. 3-Methyl-2-oxobutanoic acid + Thiamin diphosphate <=> 2-Methyl-1-hydroxypropyl-ThPP + CO2 (R07599, EC 1.2.4.4). Catalysed by 2-oxoisovalerate dehydrogenase E1 component subunit alpha: RIN61_04015; 2-oxoisovalerate dehydrogenase E1 component subunit beta: RIN61_04020.
- 2-Methyl-1-hydroxypropyl-ThPP + Enzyme N6-(lipoyl)lysine <=> [Dihydrolipoyllysine-residue (2-methylpropanoyl)transferase] S-(2-methylpropanoyl)dihydrolipoyllysine + Thiamin diphosphate (R07600, EC 1.2.4.4). Catalysed by 2-oxoisovalerate dehydrogenase E1 component subunit alpha: RIN61_04015; 2-oxoisovalerate dehydrogenase E1 component subunit beta: RIN61_04020.
- (S)-3-Methyl-2-oxopentanoic acid + Thiamin diphosphate => 2-Methyl-1-hydroxybutyl-ThPP. (S)-3-Methyl-2-oxopentanoic acid + Thiamin diphosphate <=> 2-Methyl-1-hydroxybutyl-ThPP + CO2 (R07603, EC 1.2.4.4). Catalysed by 2-oxoisovalerate dehydrogenase E1 component subunit alpha: RIN61_04015; 2-oxoisovalerate dehydrogenase E1 component subunit beta: RIN61_04020.
- Enzyme N6-(lipoyl)lysine + 2-Methyl-1-hydroxybutyl-ThPP => [Dihydrolipoyllysine-residue (2-methylpropanoyl)transferase] S-(2-methylbutanoyl)dihydrolipoyllysine + Thiamin diphosphate. 2-Methyl-1-hydroxybutyl-ThPP + Enzyme N6-(lipoyl)lysine <=> [Dihydrolipoyllysine-residue (2-methylpropanoyl)transferase] S-(2-methylbutanoyl)dihydrolipoyllysine + Thiamin diphosphate (R07604, EC 1.2.4.4). Catalysed by 2-oxoisovalerate dehydrogenase E1 component subunit alpha: RIN61_04015; 2-oxoisovalerate dehydrogenase E1 component subunit beta: RIN61_04020.
- [Dihydrolipoyllysine-residue (2-methylpropanoyl)transferase] S-(2-methylbutanoyl)dihydrolipoyllysine => (S)-2-Methylbutanoyl-CoA + Enzyme N6-(dihydrolipoyl)lysine. (S)-2-Methylbutanoyl-CoA + Enzyme N6-(dihydrolipoyl)lysine <=> CoA + [Dihydrolipoyllysine-residue (2-methylpropanoyl)transferase] S-(2-methylbutanoyl)dihydrolipoyllysine (R03174, EC 2.3.1.168). Catalysed by 2-oxoisovalerate dehydrogenase E2 component (dihydrolipoyl transacylase): RIN61_04025.
- (S)-2-Methylbutanoyl-CoA => 2-Methylbut-2-enoyl-CoA. (S)-2-Methylbutanoyl-CoA + Acceptor <=> 2-Methylbut-2-enoyl-CoA + Reduced acceptor (R03172, EC 1.3.8.1). Catalysed by butyryl-CoA dehydrogenase: RIN61_20470.
- 2-Methylbut-2-enoyl-CoA => (2S,3S)-3-Hydroxy-2-methylbutanoyl-CoA. (2S,3S)-3-Hydroxy-2-methylbutanoyl-CoA <=> 2-Methylbut-2-enoyl-CoA + H2O (R04204, EC 4.2.1.17). Catalysed by enoyl-CoA hydratase: RIN61_20475, paaF (RIN61_25420); 3-hydroxyacyl-CoA dehydrogenase / enoyl-CoA hydratase / 3-hydroxybutyryl-CoA epimerase / enoyl-CoA isomerase: fadB (RIN61_19835).
- (2S,3S)-3-Hydroxy-2-methylbutanoyl-CoA <=> 2-Methylacetoacetyl-CoA. (2S,3S)-3-Hydroxy-2-methylbutanoyl-CoA + NAD+ <=> 2-Methylacetoacetyl-CoA + NADH + H+ (R04203, EC 1.1.1.35). Catalysed by 3-hydroxyacyl-CoA dehydrogenase / enoyl-CoA hydratase / 3-hydroxybutyryl-CoA epimerase / enoyl-CoA isomerase: fadB.
- 2-Methylacetoacetyl-CoA => Propanoyl-CoA + Acetyl-CoA. Propanoyl-CoA + Acetyl-CoA <=> CoA + 2-Methylacetoacetyl-CoA (R00927, EC 2.3.1.16). Catalysed by acetyl-CoA acyltransferase: fadA (RIN61_19840).
- Acetyl-CoA <=> Acetoacetyl-CoA. 2 Acetyl-CoA <=> CoA + Acetoacetyl-CoA (R00238, EC 2.3.1.16, 2.3.1.9). Catalysed by acetyl-CoA C-acetyltransferase: RIN61_01330, RIN61_07435, RIN61_14825, RIN61_20465; acetyl-CoA acyltransferase: fadA.
- [Dihydrolipoyllysine-residue (2-methylpropanoyl)transferase] S-(2-methylpropanoyl)dihydrolipoyllysine => 2-Methylpropanoyl-CoA + Enzyme N6-(dihydrolipoyl)lysine. 2-Methylpropanoyl-CoA + Enzyme N6-(dihydrolipoyl)lysine <=> CoA + [Dihydrolipoyllysine-residue (2-methylpropanoyl)transferase] S-(2-methylpropanoyl)dihydrolipoyllysine (R02662, EC 2.3.1.168). Catalysed by 2-oxoisovalerate dehydrogenase E2 component (dihydrolipoyl transacylase): RIN61_04025.
- 2-Methylpropanoyl-CoA => 2-Methylprop-2-enoyl-CoA. 2-Methylpropanoyl-CoA + Acceptor <=> 2-Methylprop-2-enoyl-CoA + Reduced acceptor (R02661, EC 1.3.8.1). Catalysed by butyryl-CoA dehydrogenase: RIN61_20470.
- 2-Methylprop-2-enoyl-CoA => (S)-3-Hydroxyisobutyryl-CoA. 2-Methylprop-2-enoyl-CoA + H2O <=> (S)-3-Hydroxyisobutyryl-CoA (R04224, EC 4.2.1.17). Catalysed by enoyl-CoA hydratase: RIN61_20475, paaF; 3-hydroxyacyl-CoA dehydrogenase / enoyl-CoA hydratase / 3-hydroxybutyryl-CoA epimerase / enoyl-CoA isomerase: fadB.
- (S)-3-Hydroxyisobutyrate <=> (S)-Methylmalonate semialdehyde. (S)-3-Hydroxyisobutyrate + NAD+ <=> (S)-Methylmalonate semialdehyde + NADH + H+ (R05066, EC 1.1.1.31). Catalysed by 3-hydroxyisobutyrate dehydrogenase: mmsB (RIN61_07630).
- 3-Methylcrotonyl-CoA <=> 3-Hydroxyisovaleryl-CoA. 3-Hydroxyisovaleryl-CoA <=> 3-Methylcrotonyl-CoA + H2O (R04137, EC 4.2.1.17). Catalysed by enoyl-CoA hydratase: RIN61_20475, paaF; 3-hydroxyacyl-CoA dehydrogenase / enoyl-CoA hydratase / 3-hydroxybutyryl-CoA epimerase / enoyl-CoA isomerase: fadB.
- Acetoacetate <=> Acetoacetyl-CoA. Succinyl-CoA + Acetoacetate <=> Succinate + Acetoacetyl-CoA (R00410, EC 2.8.3.5). Catalysed by 3-oxoacid CoA-transferase subunit A: RIN61_25860.
- Acetoacetate => Acetoacetyl-CoA. ATP + Acetoacetate + CoA <=> AMP + Diphosphate + Acetoacetyl-CoA (R01357, EC 6.2.1.16). Catalysed by acetoacetyl-CoA synthetase: RIN61_25770.
- L-Valine <=> 3-Methyl-2-oxobutanoic acid. L-Valine + H2O + NAD+ <=> 3-Methyl-2-oxobutanoic acid + Ammonia + NADH + H+ (R01434, EC 1.4.1.9). Catalysed by leucine dehydrogenase: RIN61_07320.
- 2-Methyl-3-oxopropanoate => Propanoyl-CoA. 2-Methyl-3-oxopropanoate + CoA + NAD+ <=> Propanoyl-CoA + CO2 + NADH + H+ (R00922, EC 1.2.1.27). Catalysed by malonate-semialdehyde dehydrogenase (acetylating) / methylmalonate-semialdehyde dehydrogenase: RIN61_07635, RIN61_14905, RIN61_23885.
- L-3-Aminoisobutanoate <=> (S)-Methylmalonate semialdehyde. L-Alanine + (S)-Methylmalonate semialdehyde <=> Pyruvate + L-3-Aminoisobutanoate (R04187, EC 2.6.1.18). Catalysed by beta-alanine--pyruvate transaminase: RIN61_14900.

This pathway is Valine, leucine and isoleucine degradation - Pseudomonas inefficax.
KEGG pathway pix00280
Class: Metabolism > Amino acid metabolism

Modules complete in this genome:
- Leucine degradation, leucine => acetoacetate + acetyl-CoA (M00036)
